phaeogem Chrysoparadoxa australica: vancomycin resistance II
Organism: Chrysoparadoxa australica
3 reactions and 8 genes.

- D-alanyl-D-alanine + H2O => 2 D-alanine in the cytosol. D-Ala-D-Ala dipeptidase, encoded by C_australica_Contig_10363_1_1.
- D-alanine + D-serine + ATP => H+ + D-alanyl-D-serine + phosphate + ADP in the cytosol. D-alanine-D-serine ligase, encoded by C_australica_Contig_11561_1_1.
- L-serine <=> D-serine in the cytosol. L-2-Amino-3-hydroxypropionic acid racemase, encoded by (C_australica_Contig_1015_9_1) or (C_australica_Contig_3409_1_1) or (C_australica_Contig_15422_1_1 and C_australica_Contig_20449_1_1) or (C_australica_Contig_16924_1_1) or (C_australica_Contig_1015_9_1 and C_australica_Contig_16924_1_1) or (C_australica_Contig_17443_1_1).

Genes: C_australica_Contig_10363_1_1, C_australica_Contig_1015_9_1, C_australica_Contig_3409_1_1, C_australica_Contig_15422_1_1, C_australica_Contig_20449_1_1, C_australica_Contig_16924_1_1, C_australica_Contig_17443_1_1, C_australica_Contig_11561_1_1